Ribosome - Candidatus Pseudothioglobus singularis
KEGG pathway tsn03010
Organism: Candidatus Pseudothioglobus singularis (Prokaryotes > Bacteria > other Gammaproteobacteria > Pseudothioglobus)
The steps and any description are KEGG's general ones. This genome's genes are matched to them by orthology.
Class: Genetic Information Processing > Translation

## Genes
- W908_05440: 30S ribosomal protein S1 [K02945]
- W908_00050: 30S ribosomal protein S2 [K02967]
- W908_01400: 30S ribosomal protein S3 [K02982]
- W908_01485: 30S ribosomal protein S4 [K02986]
- W908_01455: 30S ribosomal protein S5 [K02988]
- W908_05970: 30S ribosomal protein S6 [K02990]
- W908_01350: 30S ribosomal protein S7 [K02992]
- W908_01440: 30S ribosomal protein S8 [K02994]
- W908_07360: 30S ribosomal protein S9 [K02996]
- rpsJ (W908_01365): 30S ribosomal protein S10 [K02946]
- W908_01480: 30S ribosomal protein S11 [K02948]
- W908_01345: 30S ribosomal protein S12 [K02950]
- W908_01475: 30S ribosomal protein S13 [K02952]
- rpsN (W908_01435): 30S ribosomal protein S14 [K02954]
- W908_02140: 30S ribosomal protein S15 [K02956]
- W908_07635: 30S ribosomal protein S16 [K02959]
- W908_01415: 30S ribosomal protein S17 [K02961]
- W908_05975: 30S ribosomal protein S18 [K02963]
- rpsS (W908_01390): 30S ribosomal protein S19 [K02965]
- W908_02620: 30S ribosomal protein S20 [K02968]
- W908_01500: 30S ribosomal protein S21 [K02970]
- W908_02250: 50S ribosomal protein L1 [K02863]
- W908_01385: 50S ribosomal protein L2 [K02886]
- W908_01370: 50S ribosomal protein L3 [K02906]
- rplD (W908_01375): 50S ribosomal protein L4 [K02926]
- W908_01430: 50S ribosomal protein L5 [K02931]
- W908_01445: 50S ribosomal protein L6 [K02933]
- W908_02260: 50S ribosomal protein L7/L12 [K02935]
- rplI (W908_05980): 50S ribosomal protein L9 [K02939]
- W908_02255: 50S ribosomal protein L10 [K02864]
- W908_02245: 50S ribosomal protein L11 [K02867]
- W908_07365: 50S ribosomal protein L13 [K02871]
- W908_01420: 50S ribosomal protein L14 [K02874]
- W908_01465: 50S ribosomal protein L15 [K02876]
- W908_01405: 50S ribosomal protein L16 [K02878]
- W908_01495: 50S ribosomal protein L17 [K02879]
- W908_01450: 50S ribosomal protein L18 [K02881]
- W908_06835: 50S ribosomal protein L19 [K02884]
- rplT (W908_05840): 50S ribosomal protein L20 [K02887]
- rplU (W908_07245): 50S ribosomal protein L21 [K02888]
- W908_01395: 50S ribosomal protein L22 [K02890]
- W908_01380: 50S ribosomal protein L23 [K02892]
- rplX (W908_01425): 50S ribosomal protein L24 [K02895]
- W908_00155: 50S ribosomal protein L25 [K02897]
- rpmA (W908_07240): 50S ribosomal protein L27 [K02899]
- rpmB (W908_07655): 50S ribosomal protein L28 [K02902]
- W908_01410: 50S ribosomal protein L29 [K02904]
- W908_01460: 50S ribosomal protein L30 [K02907]
- rpmE (W908_07910): 50S ribosomal protein L31 [K02909]
- W908_03890: 50S ribosomal protein L32 [K02911]
- rpmG (W908_07650): 50S ribosomal protein L33 [K02913]
- W908_07820: 16S ribosomal RNA [K01977]
- W908_07805: 23S ribosomal RNA [K01980]
- W908_07800: 5S ribosomal RNA [K01985]
